# Achn322811 targets

Organism: Actinidia chinensis
Source: PlantRegMap
Method: promoter scan with the factor's binding motif, no further support

Genes with the motif in their promoter (654):
Achn000011, Achn000311, Achn000561, Achn000871, Achn001331, Achn001521, Achn001541, Achn003321, Achn004021, Achn006301, Achn006691, Achn007141, Achn007601, Achn008451, Achn009741, Achn010401, Achn010541, Achn010601, Achn010661, Achn010921, Achn011091, Achn011991, Achn012941, Achn013081, Achn015681,
Achn015991, Achn016821, Achn017541, Achn019591, Achn019721, Achn019891, Achn020141, Achn021081, Achn021551, Achn022851, Achn024211, Achn025051, Achn025081, Achn025201, Achn025851, Achn026671, Achn026891, Achn026961, Achn027391, Achn030041, Achn030391, Achn030421, Achn031321, Achn031491, Achn033491,
Achn034041, Achn036241, Achn036611, Achn037151, Achn037741, Achn037831, Achn037871, Achn038281, Achn040261, Achn040611, Achn041281, Achn041531, Achn041941, Achn042411, Achn043381, Achn043771, Achn044961, Achn045171, Achn045321, Achn045381, Achn047331, Achn048691, Achn048801, Achn049141, Achn049231,
Achn049881, Achn050011, Achn050201, Achn050731, Achn051261, Achn052041, Achn052741, Achn053321, Achn053611, Achn054181, Achn055191, Achn055271, Achn055671, Achn055961, Achn057461, Achn058281, Achn058341, Achn058941, Achn059101, Achn059441, Achn059481, Achn059491, Achn061461, Achn061751, Achn061851,
Achn061901, Achn062201, Achn062241, Achn062281, Achn062361, Achn062421, Achn063851, Achn064351, Achn064561, Achn066501, Achn066941, Achn067571, Achn068081, Achn069721, Achn069741, Achn070131, Achn070261, Achn070281, Achn070291, Achn070721, Achn071731, Achn073091, Achn073171, Achn073441, Achn073501,
Achn073591, Achn075231, Achn076011, Achn076051, Achn076751, Achn077711, Achn079791, Achn079821, Achn080231, Achn080471, Achn081501, Achn082231, Achn083211, Achn083781, Achn083951, Achn084101, Achn084651, Achn084741, Achn085421, Achn086601, Achn086661, Achn087151, Achn087771, Achn087821, Achn089261,
Achn089311, Achn090211, Achn090481, Achn090661, Achn091681, Achn091781, Achn094701, Achn095051, Achn095681, Achn095841, Achn096091, Achn097701, Achn097871, Achn097971, Achn098041, Achn098721, Achn099041, Achn099441, Achn099721, Achn100371, Achn100521, Achn101011, Achn101751, Achn101951, Achn102101,
Achn103731, Achn104281, Achn104651, Achn104711, Achn104941, Achn105591, Achn105711, Achn105991, Achn107001, Achn107391, Achn109041, Achn109991, Achn110561, Achn110621, Achn110731, Achn110841, Achn111641, Achn112111, Achn112221, Achn112621, Achn114221, Achn114331, Achn114401, Achn114961, Achn115221,
Achn116651, Achn117091, Achn117441, Achn117871, Achn119221, Achn119281, Achn119471, Achn119791, Achn120331, Achn122231, Achn122461, Achn122561, Achn122661, Achn122791, Achn123621, Achn123641, Achn125101, Achn125491, Achn126431, Achn126521, Achn126781, Achn128431, Achn128701, Achn129991, Achn130251,
Achn131681, Achn131871, Achn132321, Achn132581, Achn132891, Achn137041, Achn137481, Achn138021, Achn138851, Achn139611, Achn140601, Achn140771, Achn141291, Achn141741, Achn142131, Achn143571, Achn144241, Achn146381, Achn146531, Achn146571, Achn146691, Achn146961, Achn147781, Achn149041, Achn149991,
Achn150431, Achn150731, Achn151011, Achn151121, Achn152421, Achn152541, Achn152851, Achn152891, Achn152951, Achn153151, Achn154961, Achn155501, Achn157731, Achn158001, Achn158031, Achn158201, Achn158661, Achn159361, Achn160601, Achn160651, Achn164151, Achn164341, Achn165291, Achn165851, Achn166901,
Achn167651, Achn168261, Achn168331, Achn168721, Achn168931, Achn168971, Achn169491, Achn169821, Achn169841, Achn171431, Achn171491, Achn172481, Achn172491, Achn172581, Achn173401, Achn173521, Achn173671, Achn173721, Achn174091, Achn174171, Achn174411, Achn174421, Achn174791, Achn175241, Achn175461,
Achn175591, Achn176131, Achn176801, Achn177091, Achn177361, Achn178631, Achn179621, Achn180901, Achn182331, Achn182731, Achn182861, Achn183011, Achn183281, Achn184661, Achn184861, Achn185441, Achn185651, Achn186231, Achn186921, Achn187651, Achn189971, Achn190631, Achn191131, Achn191371, Achn191721,
Achn191901, Achn192401, Achn193801, Achn194041, Achn194321, Achn194711, Achn197241, Achn197531, Achn198101, Achn199111, Achn199321, Achn199451, Achn199801, Achn200101, Achn201221, Achn201851, Achn202251, Achn202761, Achn203201, Achn203521, Achn203691, Achn205931, Achn206241, Achn206731, Achn207491,
Achn207731, Achn208191, Achn208221, Achn208231, Achn210001, Achn210521, Achn211611, Achn213201, Achn213241, Achn213331, Achn213351, Achn214141, Achn214721, Achn216541, Achn217741, Achn217941, Achn218631, Achn219011, Achn219201, Achn219321, Achn220811, Achn220871, Achn223171, Achn225111, Achn226031,
Achn227801, Achn229041, Achn229181, Achn229291, Achn229311, Achn229701, Achn229791, Achn229991, Achn230301, Achn230321, Achn230761, Achn231091, Achn231141, Achn232621, Achn232641, Achn232801, Achn233301, Achn233491, Achn234211, Achn234431, Achn234981, Achn234991, Achn235171, Achn235191, Achn235371,
Achn236851, Achn237251, Achn238171, Achn238221, Achn239971, Achn240131, Achn240631, Achn240901, Achn241371, Achn241561, Achn243271, Achn244901, Achn245711, Achn247341, Achn247401, Achn248261, Achn248481, Achn249641, Achn250591, Achn250601, Achn250691, Achn250941, Achn251481, Achn252041, Achn252151,
Achn252611, Achn252851, Achn255571, Achn256421, Achn257191, Achn257821, Achn257951, Achn258551, Achn259191, Achn259391, Achn259521, Achn260071, Achn260141, Achn260331, Achn261861, Achn262741, Achn263231, Achn264051, Achn264321, Achn264951, Achn266661, Achn267521, Achn267911, Achn268541, Achn269271,
Achn271051, Achn271461, Achn273581, Achn273801, Achn273981, Achn274121, Achn274571, Achn274811, Achn275541, Achn277101, Achn279541, Achn279731, Achn280671, Achn280741, Achn280961, Achn282021, Achn282291, Achn282301, Achn282361, Achn282831, Achn283481, Achn283891, Achn285351, Achn285741, Achn286211,
Achn286701, Achn286851, Achn286891, Achn286981, Achn288381, Achn288441, Achn288451, Achn288741, Achn288961, Achn289921, Achn290601, Achn290821, Achn291791, Achn292051, Achn292781, Achn292831, Achn295071, Achn296011, Achn296101, Achn296851, Achn297251, Achn297921, Achn299401, Achn299531, Achn299621,
Achn299681, Achn299881, Achn301361, Achn301501, Achn302081, Achn302231, Achn305181, Achn307191, Achn307341, Achn308091, Achn308201, Achn309261, Achn310161, Achn310221, Achn310361, Achn310561, Achn311461, Achn311591, Achn312161, Achn312221, Achn312521, Achn314191, Achn314261, Achn314531, Achn316751,
Achn317801, Achn317871, Achn318101, Achn318441, Achn318641, Achn318981, Achn319731, Achn319971, Achn321201, Achn321661, Achn322211, Achn322721, Achn323611, Achn323641, Achn324241, Achn324351, Achn326051, Achn326671, Achn326941, Achn327061, Achn327141, Achn327851, Achn327861, Achn328591, Achn328631,
Achn328901, Achn328921, Achn329901, Achn330351, Achn331151, Achn331481, Achn331701, Achn331731, Achn332681, Achn333691, Achn333851, Achn334621, Achn334731, Achn335161, Achn336581, Achn336591, Achn336881, Achn337681, Achn338191, Achn338491, Achn339771, Achn340821, Achn340971, Achn341141, Achn342321,
Achn343351, Achn344331, Achn344361, Achn344571, Achn345101, Achn345111, Achn345501, Achn345571, Achn345691, Achn347811, Achn349071, Achn349451, Achn349991, Achn350961, Achn351411, Achn352391, Achn353001, Achn353341, Achn356101, Achn358101, Achn358911, Achn359691, Achn359971, Achn361021, Achn361711,
Achn363081, Achn363511, Achn363801, Achn365021, Achn365161, Achn366241, Achn366491, Achn366761, Achn368801, Achn369031, Achn369711, Achn369761, Achn369861, Achn370351, Achn370611, Achn370961, Achn371831, Achn372081, Achn372481, Achn373841, Achn373971, Achn374011, Achn375171, Achn375871, Achn376651,
Achn377461, Achn377651, Achn377721, Achn377871, Achn378301, Achn378751, Achn380031, Achn380371, Achn380561, Achn381031, Achn381121, Achn381971, Achn382051, Achn382641, Achn383301, Achn383901, Achn385081, Achn385581, Achn385591, Achn385601, Achn385961, Achn385981, Achn386611, Achn386801, Achn388101,
Achn388501, Achn388721, Achn389731, Achn389951
